Pentose phosphate pathway - Acidipropionibacterium virtanenii
KEGG pathway acij00030
Organism: Acidipropionibacterium virtanenii (Prokaryotes > Bacteria > Actinomycetota > Acidipropionibacterium)
Projected from a reference pathway through KEGG orthologs, so not all of it need apply to this organism.
Class: Metabolism > Carbohydrate metabolism

Pentose phosphate pathway (Pentose phosphate cycle) (module M00004, complete in this genome)
(1) beta-D-Glucose 6-phosphate => D-Glucono-1,5-lactone 6-phosphate. beta-D-Glucose 6-phosphate + NADP+ <=> D-Glucono-1,5-lactone 6-phosphate + NADPH + H+ (R02736, EC 1.1.1.363, 1.1.1.49). Catalysed by glucose-6-phosphate 1-dehydrogenase: zwf2 (JS278_01224). Alternatively: beta-D-Glucose 6-phosphate + NAD+ <=> D-Glucono-1,5-lactone 6-phosphate + NADH + H+ (R10907, EC 1.1.1.363). Catalysed by glucose-6-phosphate 1-dehydrogenase: zwf2.
(2) D-Glucono-1,5-lactone 6-phosphate => 6-Phospho-D-gluconate. D-Glucono-1,5-lactone 6-phosphate + H2O <=> 6-Phospho-D-gluconate (R02035, EC 3.1.1.31). Catalysed by 6-phosphogluconolactonase: pgl_1 (JS278_01222).
(3) 6-Phospho-D-gluconate => D-Ribulose 5-phosphate. 6-Phospho-D-gluconate + NADP+ <=> D-Ribulose 5-phosphate + CO2 + NADPH + H+ (R01528, EC 1.1.1.44). Catalysed by 6-phosphogluconate dehydrogenase: gndA (JS278_01187), JS278_02060. Alternatively: 6-Phospho-D-gluconate + NAD+ <=> D-Ribulose 5-phosphate + CO2 + NADH + H+ (R10221, EC 1.1.1.343). Catalysed by 6-phosphogluconate dehydrogenase: gndA, JS278_02060.
(4) D-Ribulose 5-phosphate <=> D-Xylulose 5-phosphate (R01529, EC 5.1.3.1). Catalysed by ribulose-phosphate 3-epimerase: rpe (JS278_01652).
(5) From the product of step 3: D-Ribulose 5-phosphate <=> D-Ribose 5-phosphate. D-Ribose 5-phosphate <=> D-Ribulose 5-phosphate (R01056, EC 5.3.1.6). Catalysed by ribose 5-phosphate isomerase B: rpiB (JS278_01194), derI1 (JS278_02181).
(6) D-Ribose 5-phosphate + D-Xylulose 5-phosphate <=> Sedoheptulose 7-phosphate + D-Glyceraldehyde 3-phosphate. Sedoheptulose 7-phosphate + D-Glyceraldehyde 3-phosphate <=> D-Ribose 5-phosphate + D-Xylulose 5-phosphate (R01641, EC 2.2.1.1). Catalysed by transketolase: tktA (JS278_02909), tkt (JS278_02175).
(7) Sedoheptulose 7-phosphate + D-Glyceraldehyde 3-phosphate <=> D-Erythrose 4-phosphate + D-Fructose 6-phosphate (R08575, EC 2.2.1.2). Catalysed by transaldolase: tal_2 (JS278_02398).
(8) D-Erythrose 4-phosphate + D-Xylulose 5-phosphate <=> D-Fructose 6-phosphate + D-Glyceraldehyde 3-phosphate. D-Fructose 6-phosphate + D-Glyceraldehyde 3-phosphate <=> D-Erythrose 4-phosphate + D-Xylulose 5-phosphate (R01067, EC 2.2.1.1). Catalysed by transketolase: tktA, tkt.
(9) D-Fructose 6-phosphate <=> alpha-D-Glucose 6-phosphate. alpha-D-Glucose 6-phosphate <=> D-Fructose 6-phosphate (R13199, EC 5.3.1.9). Catalysed by glucose-6-phosphate isomerase: pgi (JS278_02660).
(10) alpha-D-Glucose 6-phosphate <=> beta-D-Glucose 6-phosphate (R02739, EC 5.3.1.9). Catalysed by glucose-6-phosphate isomerase: pgi.

Formaldehyde assimilation, ribulose monophosphate pathway (module M00345, partly present)
(1) D-Ribulose 5-phosphate + Formaldehyde <=> D-arabino-Hex-3-ulose 6-phosphate. Reaction R05338. No gene is listed for this step.
(2) D-arabino-Hex-3-ulose 6-phosphate <=> D-Fructose 6-phosphate. Reaction R05339. No gene is listed for this step.
(3) D-Fructose 6-phosphate => D-Fructose 1,6-bisphosphate. ATP + D-Fructose 6-phosphate <=> ADP + D-Fructose 1,6-bisphosphate (R00756, EC 2.7.1.11). Catalysed by 6-phosphofructokinase 1: pfkA (JS278_00202); 6-phosphofructokinase 2: pfkB (JS278_02842); ATP-dependent phosphofructokinase / diphosphate-dependent phosphofructokinase: pfkA2 (JS278_03070).
(4) D-Fructose 1,6-bisphosphate <=> D-Glyceraldehyde 3-phosphate. D-Fructose 1,6-bisphosphate <=> Glycerone phosphate + D-Glyceraldehyde 3-phosphate (R01068, EC 4.1.2.13). Catalysed by fructose-bisphosphate aldolase, class I: fda (JS278_02586); fructose-bisphosphate aldolase, class II: fbaA (JS278_02499), fba (JS278_02525); fructose-bisphosphate aldolase, class I: griI (JS278_00487).

Further reactions
  D-Ribose 5-phosphate <=> 5-Phospho-alpha-D-ribose 1-diphosphate. ATP + D-Ribose 5-phosphate <=> AMP + 5-Phospho-alpha-D-ribose 1-diphosphate (R01049, EC 2.7.6.1). Catalysed by ribose-phosphate pyrophosphokinase: prs (JS278_02328).
  D-Fructose 6-phosphate <=> D-Fructose 1,6-bisphosphate. Diphosphate + D-Fructose 6-phosphate <=> Orthophosphate + D-Fructose 1,6-bisphosphate (R00764, EC 2.7.1.90). Catalysed by diphosphate-dependent phosphofructokinase: pfp (JS278_01740); ATP-dependent phosphofructokinase / diphosphate-dependent phosphofructokinase: pfkA2.
  alpha-D-Glucose 6-phosphate <=> beta-D-Fructose 6-phosphate (R02740, EC 5.3.1.9). Catalysed by glucose-6-phosphate isomerase: pgi.
  D-Gluconic acid => 6-Phospho-D-gluconate. ATP + D-Gluconic acid <=> ADP + 6-Phospho-D-gluconate (R01737, EC 2.7.1.12). Catalysed by gluconokinase: gntK (JS278_02058).
  D-Ribose <=> D-Ribose 5-phosphate. ATP + D-Ribose <=> ADP + D-Ribose 5-phosphate (R01051, EC 2.7.1.15). Catalysed by ribokinase: rbsK_1 (JS278_00018).
  alpha-D-Ribose 1-phosphate <=> D-Ribose 5-phosphate (R01057, EC 5.4.2.2). Catalysed by phosphoglucomutase: pgm (JS278_01556).
  2-Deoxy-D-ribose 5-phosphate <=> D-Glyceraldehyde 3-phosphate. 2-Deoxy-D-ribose 5-phosphate <=> D-Glyceraldehyde 3-phosphate + Acetaldehyde (R01066, EC 4.1.2.4). Catalysed by deoxyribose-phosphate aldolase: deoC (JS278_02618).
  Deoxyribose <=> 2-Deoxy-D-ribose 5-phosphate. 2-Deoxy-D-ribose 5-phosphate + ADP <=> Deoxyribose + ATP (R02750, EC 2.7.1.15). Catalysed by ribokinase: rbsK_1.

Modules complete in this genome
  Pentose phosphate pathway (Pentose phosphate cycle) (M00004)
  PRPP biosynthesis, ribose-5P => PRPP (M00005)
  Pentose phosphate pathway, oxidative phase, glucose-6P => ribulose-5P (M00006)
  Pentose phosphate pathway, non-oxidative phase, fructose-6P => ribose-5P (M00007)
